One subsystem of AGORA2 Eubacterium desmolans ATCC 43058, a genome-scale metabolic model of Eubacterium desmolans ATCC 43058, version 2.01: 39 reactions and 28 genes.

1. deoxycytidine kinase, EC 2.7.1.74
   ATP + Deoxycytidine <=> ADP + dCMP + H+  (cytosol)

2. Cytidylate Kinase (dCMP), EC 2.7.4.13, 2.7.4.14, 2.7.4.25
   ATP + dCMP <=> ADP + dCDP  (cytosol)
   Genes: g.241166.CDS.449 or g.241166.CDS.1544 or g.241166.CDS.1493 or g.241166.CDS.1545
   Rhea 25097; KEGG R01665; MetaNetX MNXR97053

3. Adenylate Kinase, EC 2.7.4.3
   AMP + ATP <=> 2 ADP  (cytosol)
   Genes: g.241166.CDS.603
   Rhea 12976; KEGG R00127; MetaNetX MNXR95450

4. Adenylate Cyclase, EC 4.6.1.1
   ATP => 3,5-cyclic AMP(1-) + Diphosphate  (cytosol)
   Genes: g.241166.CDS.1871 or g.241166.CDS.1871
   Rhea 15392; KEGG R00089; MetaNetX MNXR95444

5. Adenosine Kinase, EC 2.7.1.20, 2.7.1.74
   Adenosine + ATP => ADP + AMP + H+  (cytosol)
   Genes: g.241166.CDS.2421
   Rhea 20827; KEGG R00185; MetaNetX MNXR95456

6. ADPribose Diphosphatase, EC 3.6.1.13
   ADPribose + H2O => AMP + 2 H+ + alpha-D-Ribose 5-phosphate  (cytosol)
   Genes: g.241166.CDS.1020
   MetaNetX MNXR95480

7. Adenylyl-Sulfate Kinase, EC 2.7.1.25
   5-adenylyl sulfate(2-) + ATP => ADP + H+ + Phosphoadenosine phosphosulfate  (cytosol)
   Genes: g.241166.CDS.2447
   Rhea 24155; KEGG R00509; MetaNetX MNXR95159

8. Adenylosuccinate Synthase, EC 6.3.4.4
   L-aspartate + GTP + IMP => N6-(1,2-Dicarboxyethyl)-AMP + GDP + 2 H+ + phosphate  (cytosol)
   Genes: g.241166.CDS.1923
   Rhea 15756; KEGG R01135; MetaNetX MNXR95495

9. 3, 5-Bisphosphate Nucleotidase, EC 3.1.3.7, 3.1.3.97
   H2O + adenosine 3,5-bismonophosphate(4-) => AMP + phosphate  (cytosol)
   Rhea 10043; KEGG R00188; MetaNetX MNXR96321

10. ATPcytidine 5-Phosphotransferase, EC 2.7.1.213, 2.7.1.48
   ATP + Cytidine => ADP + CMP + H+  (cytosol)
   Genes: g.241166.CDS.1673
   Rhea 24677; KEGG R00513; MetaNetX MNXR97041

11. cytidine kinase (GTP), EC 2.7.1.213, 2.7.1.48
   Cytidine + GTP => CMP + GDP + H+  (cytosol)
   Genes: g.241166.CDS.1673
   Rhea 28165; KEGG R00517; MetaNetX MNXR97042

12. ITPcytidine 5-phosphotransferase, EC 2.7.4.14
   Cytidine + ITP(3-) => CMP + H+ + IDP(3-)  (cytosol)
   Genes: g.241166.CDS.1545 or g.241166.CDS.1544 or g.241166.CDS.1493 or g.241166.CDS.449
   MetaNetX MNXR73711

13. Cytidylate Kinase (CMP), EC 2.7.4.14, 2.7.4.25
   ATP + CMP <=> ADP + CDP  (cytosol)
   Genes: g.241166.CDS.449 or g.241166.CDS.1493 or g.241166.CDS.1544 or g.241166.CDS.1545
   Rhea 11603; KEGG R00512; MetaNetX MNXR97047

14. Deoxyguanylate Kinase (dGMP:ATP), EC 2.7.4.12, 2.7.4.13, 2.7.4.8
   ATP + dGMP <=> ADP + dGDP  (cytosol)
   Genes: g.241166.CDS.619 or g.241166.CDS.619
   Rhea 12700; KEGG R02090; MetaNetX MNXR97320

15. DTMP Kinase, EC 2.7.4.12, 2.7.4.13, 2.7.4.9
   ATP + dTMP => ADP + dTDP  (cytosol)
   Rhea 13520; KEGG R02094; MetaNetX MNXR97804

16. Nucleoside-Diphosphate Kinase (ATP:dTDP), EC 2.7.4.6
   ATP + dTDP <=> ADP + dTTP  (cytosol)
   Rhea 27685; KEGG R02093; MetaNetX MNXR101937

17. Deoxyuridine Phosphorylase, EC 2.4.2.1, 2.4.2.2, 2.4.2.3, 2.4.2.4
   Deoxyuridine + phosphate <=> 2-Deoxy-D-ribose 1-phosphate + uracil  (cytosol)
   Genes: g.241166.CDS.39
   Rhea 22827; KEGG R02484; MetaNetX MNXR97818

18. hypoxanthine dehydrogenase, EC 1.17.1.4
   H2O + Hypoxanthine + NAD+ => H+ + NADH + Xanthine  (cytosol)
   Genes: g.241166.CDS.2273 or g.241166.CDS.2493
   Rhea 24673; KEGG R01768; MetaNetX MNXR100747

19. Purine-Nucleoside Phosphorylase (Xanthosine), EC 2.4.2.-, 2.4.2.1
   phosphate + xanthosine <=> alpha-D-Ribose 1-phosphate + Xanthine  (cytosol)
   Genes: g.241166.CDS.39
   Rhea 27641; KEGG R02297; MetaNetX MNXR103349

20. Purine-Nucleoside Phosphorylase (Adenosine), EC 2.4.2.1
   Adenosine + phosphate <=> Adenine + alpha-D-Ribose 1-phosphate  (cytosol)
   Genes: g.241166.CDS.39
   Rhea 27645; KEGG R01561; MetaNetX MNXR103343

21. IMP Dehydrogenase, EC 1.1.1.205
   H2O + IMP + NAD+ => H+ + NADH + Xanthosine 5-phosphate  (cytosol)
   Genes: g.241166.CDS.2274 or g.241166.CDS.149
   Rhea 11711; KEGG R01130; MetaNetX MNXR100830

22. GMP Synthase, EC 6.3.5.2
   ATP + L-glutamine + H2O + Xanthosine 5-phosphate => AMP + L-glutamate + GMP + 2 H+ + Diphosphate  (cytosol)
   Genes: g.241166.CDS.365 or g.241166.CDS.2738
   Rhea 11683; KEGG R01231; MetaNetX MNXR100384

23. Guanylate Kinase (GMP:ATP), EC 2.7.4.8
   ATP + GMP <=> ADP + GDP  (cytosol)
   Genes: g.241166.CDS.619 or g.241166.CDS.619
   Rhea 20783; KEGG R00332; MetaNetX MNXR100144

24. guanylate kinase (GMPdATP), EC 2.7.4.8
   dATP + GMP <=> dADP + GDP  (cytosol)
   Genes: g.241166.CDS.619
   MetaNetX MNXR69139

25. ATP:AMP Phosphotransferase Ec:2.7.4.11
   ATP + dAMP(2-) <=> ADP + dADP  (cytosol)
   Genes: g.241166.CDS.603
   MetaNetX MNXR68634

26. Nucleoside-Diphosphate Kinase (ATP:GDP), EC 2.7.4.6
   ATP + GDP <=> ADP + GTP  (cytosol)
   Rhea 27689; KEGG R00330; MetaNetX MNXR96119

27. Nucleoside-Diphosphate Kinase (ATP:UDP), EC 2.7.4.6
   ATP + UDP <=> ADP + UTP  (cytosol)
   Rhea 25101; KEGG R00156; MetaNetX MNXR101935

28. CTP Synthase (NH3), EC 6.3.4.2
   ATP + Ammonium + UTP => ADP + CTP + 2 H+ + phosphate  (cytosol)
   Genes: g.241166.CDS.799 or g.241166.CDS.1209
   Rhea 16600; KEGG R00571; MetaNetX MNXR96944

29. ribonucleoside-triphosphate reductase (CTP), EC 1.17.4.2
   CTP + Reduced thioredoxin => dCTP + H2O + Oxidized thioredoxin  (cytosol)
   Genes: g.241166.CDS.1276 or g.241166.CDS.1621 or g.241166.CDS.1456
   KEGG R02022; MetaNetX MNXR104076

30. UTPcytidine 5-phosphotransferase, EC 2.7.1.48
   Cytidine + UTP => CMP + H+ + UDP  (cytosol)
   Genes: g.241166.CDS.1673
   MetaNetX MNXR73672

31. ribonucleoside-triphosphate reductase (UTP), EC 1.17.4.2
   Reduced thioredoxin + UTP => dUTP + H2O + Oxidized thioredoxin  (cytosol)
   Genes: g.241166.CDS.1276 or g.241166.CDS.1456 or g.241166.CDS.1621
   KEGG R02023; MetaNetX MNXR104079

32. guanosine-3,5-bis(diphosphate) 3-diphosphatase, EC 3.1.7.2
   H2O + Guanosine 3,5-bis(diphosphate) => GDP + Diphosphate  (cytosol)
   Genes: g.241166.CDS.885
   MetaNetX MNXR69771

33. ribonucleoside-triphosphate reductase (ATP), EC 1.17.4.2
   ATP + Reduced thioredoxin => dATP + H2O + Oxidized thioredoxin  (cytosol)
   Genes: g.241166.CDS.1276 or g.241166.CDS.1456 or g.241166.CDS.1621
   KEGG R02014; MetaNetX MNXR104070

34. ribonucleoside-triphosphate reductase (GTP), EC 1.17.4.2
   GTP + Reduced thioredoxin => dGTP + H2O + Oxidized thioredoxin  (cytosol)
   Genes: g.241166.CDS.1276 or g.241166.CDS.1456 or g.241166.CDS.1621
   KEGG R02020; MetaNetX MNXR104073

35. Nucleoside triphosphate tripolyhydrolase, EC 3.1.5.1
   dGTP + H2O => Deoxyguanosine + triphosphate(5-)  (cytosol)
   Genes: g.241166.CDS.2052
   MetaNetX MNXR69563

36. adenylate kinase (Inorganic triphosphate), EC 2.7.4.3
   AMP + triphosphate(5-) <=> ADP + Diphosphate  (cytosol)
   Genes: g.241166.CDS.603
   MetaNetX MNXR480

37. UMP Kinase, EC 2.7.4.14, 2.7.4.22, 2.7.4.4
   ATP + UMP <=> ADP + UDP  (cytosol)
   Genes: g.241166.CDS.603 or g.241166.CDS.619
   KEGG R00158; MetaNetX MNXR105118

38. ATP:dUMP Phosphotransferase, EC 3.2.1.18
   ATP + dUMP <=> ADP + dUDP  (cytosol)
   Genes: g.241166.CDS.619
   MetaNetX MNXR70065

39. Guanosine Aminohydrolase, EC 3.5.4.15
   Guanosine + H2O + H+ <=> Ammonium + xanthosine  (cytosol)
   Genes: g.241166.CDS.2187 or g.241166.CDS.2099
   KEGG R02145; MetaNetX MNXR105466

Subsystem: Nucleotide interconversion